Glycine, serine, alanine, and threonine metabolism in Pseudomonas balearica DSM 6083 DSM6083 SP1402
Subsystem of EMBL GEMs Pseudomonas balearica DSM 6083 DSM6083 SP1402, a genome-scale metabolic model of Pseudomonas balearica DSM 6083 DSM6083 SP1402. It holds 3 reactions and 2 genes.
The model file names no subsystems; reactions are grouped by the subsystem or pathway that their identifiers have in BiGG, VMH, KEGG or MetaCyc, so a group may be only a fragment of its pathway.

1. HSDx, EC 1.1.1.3
   L-Homoserine + Nicotinamide adenine dinucleotide ⇌ L-Aspartate 4-semialdehyde + H+ + Nicotinamide adenine dinucleotide - reduced  (cytosol)
   Genes: CL52_RS15165

2. L-allo-Threonine Aldolase (THRA2i), EC 4.1.2.5
   L-Allo-threonine → Acetaldehyde + Glycine  (cytosol)
   Genes: CL52_RS08650

3. Threonine aldolase (THRAi), EC 4.1.2.5
   L-Threonine → Acetaldehyde + Glycine  (cytosol)
   Genes: CL52_RS08650

Genes: CL52_RS15165, CL52_RS08650